A KEGG organism pathway
Organism: Myotis brandtii (Brandt's bat) (Eukaryotes > Animals > Mammals > Chiroptera)
Projected from a reference pathway through KEGG orthologs, so not all of it need apply to this organism.

[Interactions and regulation (reference wiring, genes placed by orthology)]
The complex of WASF1 + ABI2 + BRK1 + NCKAP1L/NCKAP1 + CYFIP2/102243192 [CYFIP] activates ARPC5L group (ARPC5L, ARPC5, ARPC4, ARPC3, ARPC1B, ARPC1A, ACTR3B, ACTR3, ACTR2, ARPC2).
ARPC5L group activates ACTB/ACTG1/102251030 [ACTB_G1].
WNT16 group (WNT16, WNT4, WNT1, WNT2B, WNT2, WNT3, WNT3A, WNT5A, WNT5B, WNT6, WNT7A, WNT7B, WNT8A, WNT8B, WNT10B, WNT10A, WNT11, WNT9B, WNT9A) activates the complex of LRP6/LRP5 + FZD10 group (FZD10, FZD9, FZD2, FZD8, FZD5, FZD3, FZD7, FZD1, FZD4, FZD6).
The complex of LRP6/LRP5 + FZD10 group activates DVL1/DVL3/DVL2.
DVL1/DVL3/DVL2 inhibits the complex of GSK3B + AXIN1/AXIN2 + APC2/APC.
CDH2 group (CDH2, CDH3, CDH4, CDH5, CDH7, CDH10, CDH11, CDH12, CDH15, CDH16, CDH17, CDH18, CDH20, CDH19, CDH26, CDH23, CDH22, CDH1, 102258829 [CDH8]) dissociates from CTNND1/CTNND2 and CTNNB1.
CTNND1/CTNND2 activates VAV3/VAV1/VAV2.
CTNND1/CTNND2 inhibits RHOA.
VAV3/VAV1/VAV2 activates CDC42/102239987 [CDC42] and RAC1/RAC2/RAC3.
RHOA activates ROCK1/ROCK2.
ROCK1/ROCK2 indirectly activates CHUK/IKBKB/IKBKG.
CHUK/IKBKB/IKBKG phosphorylates NFKBIA.
NFKBIA dissociates from the complex of NFKB1 + RELA.
CTNNB1 indirectly activates CTNNB1.
CTNNB1 dissociates from CTNNA3/CTNNA1/CTNNA2.
CTNNB1 activates the complex of LEF1 group (LEF1, TCF7, TCF7L2, TCF7L1) + CREBBP/EP300.
CTNNA3/CTNNA1/CTNNA2 inhibits CHUK/IKBKB/IKBKG.
GSK3B inhibits CTNNB1 by phosphorylation.
The complex of PCDHA1 group (PCDHA1, PCDHA4, PCDHA5, PCDHAC2, PCDHAC1, 102241203 [PCDHA], 102241510 [PCDHA], 102242408 [PCDHA], 102242714 [PCDHA], 102243028 [PCDHA], 106723862 [PCDHA], 106723863 [PCDHA], 106723866 [PCDHA]) + PCDHB2 group (PCDHB2, PCDHB3, PCDHB4, PCDHB5, PCDHB6, PCDHB7, PCDHB10, PCDHB13, PCDHB15, PCDHB1, 102245084 [PCDHB], 102245674 [PCDHB], 102250081 [PCDHB], 106723575 [PCDHB], 106723867 [PCDHB], 106723868 [PCDHB]) inhibits PTK2B and PTK2.
PTK2B inhibits RAC1/RAC2/RAC3.
PTK2B inhibits GSK3B by phosphorylation.
RAC1/RAC2/RAC3 activates WASF1.
AXIN1/AXIN2 activates the complex of GSK3B + APC2/APC + CSNK1A1 group (CSNK1A1, 102240976 [CSNK1A], 102261017 [CSNK1A], 102262221 [CSNK1A]).
PPP1R1B inhibits PPP1CC group (PPP1CC, PPP1CA, PPP1CB, 102253559 [PPP1C]).
CDH2 group binds CTNNB1, JUP and CTNND1/CTNND2.
CDH2 group activates EGFR/ERBB2, FGFR1, MET, FLT4/KDR, IGF1R and PDGFRA/PDGFRB.
CTNND1/CTNND2 activates ARHGAP35.
ARHGAP35 inhibits RHOA.
JUP binds CTNNA3/CTNNA1/CTNNA2.
CTNNA3/CTNNA1/CTNNA2 binds LIMD1 group (LIMD1, WTIP, 102247682 [AJUBA], 102257887 [AJUBA]), ACTB/ACTG1/102251030 [ACTB_G1] and FMN1 group (FMN1, AFDN, LIMA1, TJP1, VCL, ACTN1, ACTN4).
CTNNA3/CTNNA1/CTNNA2 activates the complex of WWC1 + NF2.
LIMD1 group indirectly activates the complex of TEAD4 group (TEAD4, TEAD1, TEAD2, TEAD3) + YAP1/WWTR1.
LIMD1 group inhibits the complex of LATS2/LATS1 + MOB1A/MOB1B.
The complex of LATS2/LATS1 + MOB1A/MOB1B inhibits the complex of TEAD4 group + YAP1/WWTR1 by phosphorylation.
FMN1 group binds ACTB/ACTG1/102251030 [ACTB_G1].
CTNNB1 binds CTNNA3/CTNNA1/CTNNA2.
WWC1 activates the complex of LATS2/LATS1 + MOB1A/MOB1B.
NF2 activates the complex of SAV1 + STK3.
The complex of SAV1 + STK3 activates LATS2/LATS1 by phosphorylation.
PCDH9 group (PCDH9, PCDH20, PCDH7, PCDH11X, PCDH1) inhibits PPP1CC group and CTNNB1.
PCDH18 group (PCDH18, PCDH19, PCDH12, PCDH8, PCDH17, PCDH10) indirectly activates the complex of GSK3B + APC2/APC + CSNK1A1 group.
PCDH18 group activates TAOK2/TAOK3/TAOK1.
PCDH18 group binds CDH2/CDH11.
TAOK2/TAOK3/TAOK1 activates MAP2K3 by phosphorylation.
MAP2K3 activates MAPK14 group (MAPK14, MAPK12, MAPK11, MAPK13) by phosphorylation.
MAPK14 group activates the complex of CDH2 + PCDH18 group + TAOK2/TAOK3/TAOK1.
EGFR/ERBB2 indirectly activates RRAS2 group (RRAS2, MRAS, HRAS, KRAS, NRAS).
RRAS2 group activates RAF1.
RAF1 activates MAP2K1/MAP2K2 by phosphorylation.
MAP2K1/MAP2K2 activates MAPK1/MAPK3 by phosphorylation.
PCDH18 group binds CDH2 and the complex of WASF1 + ABI2 + BRK1 + NCKAP1L/NCKAP1 + CYFIP2/102243192 [CYFIP].
The complex of WASF1 + ABI2 + BRK1 + NCKAP1L/NCKAP1 + CYFIP2/102243192 [CYFIP] activates ARPC5L group.
ACTB/ACTG1/102251030 [ACTB_G1] indirectly activates CDH2 and GABRR1 group (GABRR1, GABRA2, GABRA4, GABRA5, GABRA6, GABRA1, GABRA3, GABRB1, GABRB3, GABRB2, GABRD, GABRE, GABRG1, GABRG3, GABRG2, GABRP, GABRQ).
PCDH18 group binds GABRR1 group.
DSG1 binds ERBIN.
ERBIN inhibits SHOC2.
SHOC2 activates RRAS2 group.
DSG3 binds PKP1.
PKP1 inhibits the complex of YWHAQ group (YWHAQ, YWHAZ, YWHAB, YWHAE, YWHAH, YWHAG, 102256309 [YWHAB_Q_Z]) + YAP1/WWTR1.
PKP2 indirectly activates YAP1/WWTR1.
PCDH15 binds CDH23.
CDH23 binds USH1C/USH1G.
USH1C/USH1G binds MYO1D group (MYO1D, MYO1B, MYO1H, MYO1A, MYO1C, MYO1F, MYO1E, MYO1G, MYO7A).
CDH23 binds PCDH15.
PCDH15 binds the complex of LHFPL2 group (LHFPL2, LHFPL4, LHFPL3, LHFPL5, LHFPL6, LHFPL1) + TMIE + TMC7 group (TMC7, TMC5, TMC1, TMC8, TMC4, TMC2).
WNT16 group activates the complex of LRP6/LRP5 + FZD10 group.
The complex of LRP6/LRP5 + FZD10 group indirectly activates CTNNB1.
CTNNB1 activates the complex of LEF1 group + CREBBP/EP300.
The complex of DSG4 group (DSG4, DSG1, DSG2, DSG3) + DSC1/DSC2/DSC3 binds the complex of PKP3/PKP1/PKP2 + DSP + JUP.
The complex of DSG4 group + DSC1/DSC2/DSC3 indirectly activates GJA1 and SCN3B group (SCN3B, SCN1B, SCN2B, SCN4B, SCN5A).
The complex of PKP3/PKP1/PKP2 + DSP + JUP binds KRT16 group (KRT16, KRT36, KRT33A, KRT20, KRT28, KRT26, KRT17, KRT14, KRT19, KRT15, KRT13, KRT32, KRT35, KRT38, KRT31, KRT34, KRT40, KRT39, KRT23, KRT12, KRT10, KRT27, KRT25, KRT24, KRT18, KRT78, KRT79, KRT4, KRT3, KRT76, KRT77, KRT1, KRT73, KRT72, KRT74, KRT71, KRT5, KRT75, KRT84, KRT85, KRT80, KRT2, KRT82, KRT7, KRT8, DES, VIM, 102240084 [KRT1], 102240995 [KRT1], 102241296 [KRT1], 102241608 [KRT1], 102252559 [KRT1], 102243274 [KRT2], 102243845 [KRT2], 102260993 [KRT2], 102261291 [KRT2], 102261587 [KRT2], 102261888 [KRT2], 102262493 [KRT2]).
JUP inhibits CTNNB1.
DCHS1/DCHS2 binds FAT4.
FAT4 binds AMOTL2/AMOTL1, the complex of MPDZ + PALS1 and ATN1/RERE.
CELSR3/CELSR2 binds the complex of CELSR3/CELSR2 + VANGL2/VANGL1.
FAT2/FAT1/FAT3 binds ATN1/RERE, ABI2 group (ABI2, NCKAP1L, NCKAP1, CYFIP2, BRK1, WASF1, 102243192 [CYFIP]) and EVL/ENAH/VASP.
VANGL2/VANGL1 activates PRICKLE2 group (PRICKLE2, PRICKLE4, PRICKLE3, PRICKLE1).
WNT5A/WNT5B/WNT11 activates the complex of CELSR3/CELSR2 + FZD10 group.
The complex of CELSR3/CELSR2 + FZD10 group activates the complex of DVL1/DVL3/DVL2 + ANKRD6.
The complex of DVL1/DVL3/DVL2 + ANKRD6 activates DAAM1/DAAM2.
The complex of DVL1/DVL3/DVL2 + ANKRD6 indirectly activates RAC1/RAC2/RAC3.
DAAM1/DAAM2 dissociates from RHOA.
RHOA indirectly activates MAPK8/MAPK9/MAPK10.
RAC1/RAC2/RAC3 indirectly activates MAPK8/MAPK9/MAPK10.

[Genes]
WNT2B (102255951): Wnt family member 2B [K00182]
WNT2 (102261227): Wnt family member 2 [K00182]
WNT3 (102240785): Wnt family member 3 [K00312]
WNT3A (102244362): Wnt family member 3A [K00312]
WNT4 (102240589): Wnt family member 4 [K00408]
WNT5A (102240132): Wnt family member 5A [K00444]
WNT5B (102241642): Wnt family member 5B [K00444]
WNT6 (102256374): Wnt family member 6 [K00445]
WNT7A (102249626): Wnt family member 7A [K00572]
WNT7B (102257706): Wnt family member 7B [K00572]
WNT8A (102255244): Wnt family member 8A [K00714]
WNT8B (102260194): Wnt family member 8B [K00714]
WNT9B (102240485): Wnt family member 9B [K01064]
WNT9A (102244068): Wnt family member 9A [K01064]
WNT10B (102245559): Wnt family member 10B [K01357]
WNT10A (102256067): Wnt family member 10A [K01357]
WNT11 (102243634): Wnt family member 11 [K01384]
WNT16 (102247057): Wnt family member 16 [K01558]
APC2 (102243742): APC2, WNT signaling pathway regulator [K02085]
APC (102246124): APC, WNT signaling pathway regulator [K02085]
CTNNB1 (102252849): catenin beta 1 [K02105]
AXIN1 (102248340): axin 1 [K02157]
FZD2 (102240100): frizzled class receptor 2 [K02235]
FZD3 (102250456): frizzled class receptor 3 [K02329]
DVL1 (102242768): dishevelled segment polarity protein 1 [K02353]
DVL3 (102247666): dishevelled segment polarity protein 3 [K02353]
DVL2 (102263975): dishevelled segment polarity protein 2 [K02353]
FZD4 (102238804): frizzled class receptor 4 [K02354]
FZD8 (102254257): frizzled class receptor 8 [K02375]
FZD5 (102261392): frizzled class receptor 5 [K02375]
FZD6 (102241703): frizzled class receptor 6 [K02376]
FZD7 (102254143): frizzled class receptor 7 [K02432]
FZD1 (102255722): frizzled class receptor 1 [K02432]
NFKB1 (102255251): nuclear factor kappa B subunit 1 [K02580]
TCF7 (102250528): transcription factor 7 (T-cell specific, HMG-box) [K02620]
HRAS (102263667): HRas proto-oncogene, GTPase [K02833]
FZD10 (102243449): frizzled class receptor 10 [K02842]
FZD9 (102255327): frizzled class receptor 9 [K02842]
LRP6 (102238882): LDL receptor related protein 6 [K03068]
LRP5 (102258692): LDL receptor related protein 5 [K03068]
GSK3B (102248758): glycogen synthase kinase 3 beta [K03083; EC 2.7.11.26]
WNT1 (102245856): Wnt family member 1 [K03209]
EGFR (102257758): epidermal growth factor receptor [K04361; EC 2.7.10.1]
FGFR1 (102253832): fibroblast growth factor receptor 1 [K04362; EC 2.7.10.1]
PDGFRA (102255326): platelet derived growth factor receptor alpha [K04363; EC 2.7.10.1]
RAF1 (102254003): Raf-1 proto-oncogene, serine/threonine kinase [K04366; EC 2.7.11.1]
MAP2K1 (102240696): mitogen-activated protein kinase kinase 1 [K04368; EC 2.7.12.2]
MAP2K2 (102245571): mitogen-activated protein kinase kinase 2 [K04369; EC 2.7.12.2]
MAPK1 (102245641): mitogen-activated protein kinase 1 [K04371; EC 2.7.11.24]
MAPK3 (102255250): mitogen-activated protein kinase 3 [K04371; EC 2.7.11.24]
AXIN2 (102260435): axin 2 [K04385]
RAC1 (102259160): ras-related C3 botulinum toxin substrate 1 (rho family, small GTP binding protein Rac1) [K04392]
102239987: cell division control protein 42 homolog [K04393]
CDC42 (102257260): cell division cycle 42 [K04393]
STK3 (102253240): serine/threonine kinase 3 [K04412]
TAOK2 (102257989): TAO kinase 2 [K04429; EC 2.7.11.1]
TAOK3 (102258002): TAO kinase 3 [K04429; EC 2.7.11.1]
TAOK1 (102258061): TAO kinase 1 [K04429; EC 2.7.11.1]
MAP2K3 (102259712): mitogen-activated protein kinase kinase 3 [K04432; EC 2.7.12.2]
MAPK8 (102246292): mitogen-activated protein kinase 8 [K04440; EC 2.7.11.24]
MAPK9 (102259984): mitogen-activated protein kinase 9 [K04440; EC 2.7.11.24]
MAPK10 (102263026): mitogen-activated protein kinase 10 [K04440; EC 2.7.11.24]
MAPK14 (102248097): mitogen-activated protein kinase 14 [K04441; EC 2.7.11.24]
MAPK12 (102254628): mitogen-activated protein kinase 12 [K04441; EC 2.7.11.24]
MAPK11 (102254920): mitogen-activated protein kinase 11 [K04441; EC 2.7.11.24]
MAPK13 (106723559): mitogen-activated protein kinase 13 [K04441; EC 2.7.11.24]
CHUK (102261467): conserved helix-loop-helix ubiquitous kinase [K04467; EC 2.7.11.10]
TCF7L1 (102240393): transcription factor 7 like 1 [K04490]
TCF7L2 (102245737): transcription factor 7 like 2 [K04491]
LEF1 (102255910): lymphoid enhancer binding factor 1 [K04492]
CREBBP (102249541): CREB binding protein [K04498; EC 2.3.1.48]
EP300 (102260716): E1A binding protein p300 [K04498; EC 2.3.1.48]
PSEN1 (102251307): presenilin 1 [K04505; EC 3.4.23.-]
VANGL2 (102241692): vang-like [K04510]
VANGL1 (102245281): vang-like [K04510]
PRICKLE2 (102240648): prickle [K04511]
PRICKLE4 (102253794): prickle [K04511]
PRICKLE3 (102259195): prickle [K04511]
PRICKLE1 (102261144): prickle [K04511]
DAAM1 (102255808): dishevelled associated activator of morphogenesis 1 [K04512]
DAAM2 (102258419): dishevelled associated activator of morphogenesis 2 [K04512]
RHOA (102244315): ras homolog family member A [K04513]
ROCK1 (102252747): Rho associated coiled-coil containing protein kinase 1 [K04514; EC 2.7.11.39]
PSEN2 (102242706): presenilin 2 [K04522; EC 3.4.23.-]
CELSR2 (102240492): cadherin EGF LAG seven-pass G-type receptor 2 [K04601]
CELSR3 (102256990): cadherin EGF LAG seven-pass G-type receptor 3 [K04602]
NFKBIA (102256580): NFKB inhibitor alpha [K04734]
RELA (102263790): RELA proto-oncogene, NF-kB subunit [K04735]
SCN5A (102240070): sodium voltage-gated channel alpha subunit 5 [K04838]
SCN1B (102262662): sodium voltage-gated channel beta subunit 1 [K04845]
SCN2B (102241780): voltage-gated sodium channel type II beta [K04846]
SCN3B (102247813): voltage-gated sodium channel type III beta [K04847]
SCN4B (102242089): sodium voltage-gated channel beta subunit 4 [K04848]
ERBB2 (102243033): erb-b2 receptor tyrosine kinase 2 [K05083; EC 2.7.10.1]
IGF1R (102253516): insulin like growth factor 1 receptor [K05087; EC 2.7.10.1]
PDGFRB (102241145): platelet derived growth factor receptor beta [K05089; EC 2.7.10.1]
FLT4 (102244912): fms related tyrosine kinase 4 [K05097; EC 2.7.10.1]
KDR (102256532): kinase insert domain receptor [K05098; EC 2.7.10.1]
MET (102263347): MET proto-oncogene, receptor tyrosine kinase [K05099; EC 2.7.10.1]
RYK (102251391): receptor-like tyrosine kinase [K05128; EC 2.7.10.1]
GABRA2 (102248968): gamma-aminobutyric acid type A receptor alpha2 subunit [K05175]
GABRA4 (102250050): gamma-aminobutyric acid type A receptor alpha4 subunit [K05175]
GABRA5 (102250245): gamma-aminobutyric acid type A receptor alpha5 subunit [K05175]
GABRA6 (102258831): gamma-aminobutyric acid type A receptor alpha6 subunit [K05175]
GABRA1 (102259128): gamma-aminobutyric acid type A receptor alpha1 subunit [K05175]
GABRA3 (102261689): gamma-aminobutyric acid type A receptor alpha3 subunit [K05175]
GABRB1 (102251049): gamma-aminobutyric acid type A receptor beta1 subunit [K05181]
GABRB3 (102251333): gamma-aminobutyric acid type A receptor beta3 subunit [K05181]
GABRB2 (102257937): gamma-aminobutyric acid type A receptor beta2 subunit [K05181]
GABRD (102239099): gamma-aminobutyric acid type A receptor delta subunit [K05184]
GABRE (102248010): gamma-aminobutyric acid type A receptor epsilon subunit [K05185]
GABRG1 (102248669): gamma-aminobutyric acid type A receptor gamma1 subunit [K05186]
GABRG3 (102251628): gamma-aminobutyric acid type A receptor gamma3 subunit [K05186]
GABRG2 (102260014): gamma-aminobutyric acid type A receptor gamma2 subunit [K05186]
GABRP (102261627): gamma-aminobutyric acid type A receptor pi subunit [K05189]
GABRR1 (102251167): gamma-aminobutyric acid type A receptor rho1 subunit [K05190]
GABRQ (102261206): gamma-aminobutyric acid type A receptor theta subunit [K05192]
ATN1 (102257828): atrophin-1 (dentatorubral-pallidoluysian atrophy protein) [K05626]
RERE (102248058): arginine-glutamic acid dipeptide repeats [K05628]
CDH1 (102243128): cadherin 1 [K05689]
CTNND1 (102243621): catenin (cadherin-associated protein), delta 1 [K05690]
CTNNA3 (102253418): catenin alpha 3 [K05691]
CTNNA1 (102260762): catenin alpha 1 [K05691]
CTNNA2 (102263489): catenin alpha 2 [K05691]
102251030: actin, cytoplasmic 1 [K05692]
ACTB (102256245): actin beta [K05692]
ACTG1 (102263592): actin gamma 1 [K05692]
ACTN1 (102247194): actinin alpha 1 [K05699]
ACTN4 (102250785): actinin alpha 4 [K05699]
VCL (102248413): vinculin [K05700]
TJP1 (102240751): tight junction protein 1 [K05701]
AFDN (102243870): afadin, adherens junction formation factor [K05702]
PTK2 (102245460): protein tyrosine kinase 2 [K05725; EC 2.7.10.2]
VAV3 (102242321): vav guanine nucleotide exchange factor 3 [K05730]
VAV1 (102253658): vav guanine nucleotide exchange factor 1 [K05730]
VAV2 (102263523): vav guanine nucleotide exchange factor 2 [K05730]
ARHGAP35 (102245860): Rho GTPase activating protein 35 [K05732]
ENAH (102241745): enabled homolog (Drosophila) [K05746]
102243192: cytoplasmic FMR1-interacting protein 1 [K05749]
CYFIP2 (102245924): cytoplasmic FMR1 interacting protein 2 [K05749]
NCKAP1L (102239702): NCK associated protein 1 like [K05750]
NCKAP1 (102258650): NCK associated protein 1 [K05750]
ABI2 (102256613): abl interactor 2 [K05751]
BRK1 (102263320): BRICK1, SCAR/WAVE actin nucleating complex subunit [K05752]
WASF1 (102249211): WAS protein family member 1 [K05753]
ARPC5L (102255042): actin related protein 2/3 complex subunit 5 like [K05754]
ARPC5 (102255354): actin related protein 2/3 complex subunit 5 [K05754]
ARPC4 (102240747): actin related protein 2/3 complex subunit 4 [K05755]
ARPC3 (102261906): actin related protein 2/3 complex subunit 3 [K05756]
ARPC1B (102243291): actin related protein 2/3 complex subunit 1B [K05757]
ARPC1A (102243567): actin related protein 2/3 complex subunit 1A [K05757]
ARPC2 (102247342): actin related protein 2/3 complex subunit 2 [K05758]
PTK2B (102256791): protein tyrosine kinase 2 beta [K05871; EC 2.7.10.2]
PALS1 (102258066): MAGUK p55 subfamily member 5 [K06091]
MPDZ (102243066): multiple PDZ domain protein [K06095]
AMOTL2 (102244901): angiomotin like [K06104]
AMOTL1 (102256873): angiomotin like [K06104]
PSENEN (102244405): presenilin enhancer gamma-secretase subunit [K06170]
NCSTN (102247882): nicastrin [K06171]
APH1A (102243839): aph-1 homolog A, gamma-secretase subunit [K06172]
APH1B (102248896): aph-1 homolog B, gamma-secretase subunit [K06172]
PPP1CC (102239740): protein phosphatase 1 catalytic subunit gamma [K06269; EC 3.1.3.16]
PPP1CA (102244214): protein phosphatase 1 catalytic subunit alpha [K06269; EC 3.1.3.16]
PPP1CB (102248545): protein phosphatase 1 catalytic subunit beta [K06269; EC 3.1.3.16]
102253559: serine/threonine-protein phosphatase PP1-gamma catalytic subunit [K06269; EC 3.1.3.16]
VASP (102261163): vasodilator-stimulated phosphoprotein [K06274]
CDH5 (102244363): cadherin 5 [K06533]
YWHAE (102253232): tyrosine 3-monooxygenase/tryptophan 5-monooxygenase activation protein epsilon [K06630]
MOB1A (102256906): MOB kinase activator 1 [K06685]
MOB1B (102261644): MOB kinase activator 1 [K06685]
ADAM10 (102260183): ADAM metallopeptidase domain 10 [K06704; EC 3.4.24.81]
CDH2 (102263743): cadherin 2 [K06736]
CDH3 (102243491): cadherin 3, type 1, P-cadherin [K06796]
CDH4 (102255779): cadherin 4, type 1, R-cadherin [K06797]
CDH7 (102260274): cadherin 7, type 2 [K06799]
102258829: cadherin 8, type 2 [K06800]
CDH10 (102258045): cadherin 10, type 2, T2-cadherin [K06802]
CDH11 (102257722): cadherin 11, type 2, OB-cadherin [K06803]
CDH12 (102262506): cadherin 12, type 2, N-cadherin 2 [K06804]
CDH18 (102258932): cadherin 18, type 2 [K06805]
CDH19 (102261143): cadherin 19, type 2 [K06806]
CDH20 (102245892): cadherin 20, type 2 [K06807]
CDH15 (102242527): cadherin 15, M-cadherin [K06809]
CDH16 (102244956): cadherin 16, KSP-cadherin [K06810]
CDH17 (102247417): cadherin 17, LI cadherin [K06811]
CDH22 (102246821): cadherin 22 [K06812]
CDH23 (102246210): cadherin related 23 [K06813]
IKBKB (102261405): inhibitor of nuclear factor kappa B kinase subunit beta [K07209; EC 2.7.11.10]
IKBKG (102252013): inhibitor of nuclear factor kappa B kinase subunit gamma [K07210]
GJA1 (102251170): gap junction protein alpha 1 [K07372]
DSG1 (102261614): desmoglein 1 [K07596]
DSG2 (102257539): desmoglein 2 [K07597]
DSG3 (102257235): desmoglein 3 [K07598]
DSG4 (102256936): desmoglein 4 [K07599]
DSC1 (102256427): desmocollin 1 [K07600]
DSC2 (102263141): desmocollin 2 [K07601]
DSC3 (102263438): desmocollin 3 [K07602]
102240084: keratin, type I cytoskeletal 42 [K07604]
KRT16 (102240390): keratin 16 [K07604]
KRT36 (102240694): keratin 36 [K07604]
102240995: keratin, type I cuticular Ha7-like [K07604]
102241296: keratin, type I cuticular Ha7-like [K07604]
102241608: keratin, type I cuticular Ha7-like [K07604]
KRT33A (102241917): keratin, type I cuticular Ha3-I [K07604]
KRT20 (102246091): keratin 20 [K07604]
KRT28 (102246401): keratin 28 [K07604]
KRT26 (102246718): keratin 26 [K07604]
KRT17 (102249891): keratin 17 [K07604]
KRT14 (102250189): keratin, type I cytoskeletal 14 [K07604]
KRT19 (102250500): keratin, type I cytoskeletal 19 [K07604]
KRT15 (102250794): keratin, type I cytoskeletal 15 [K07604]
KRT13 (102251087): keratin, type I cytoskeletal 13 [K07604]
KRT32 (102251373): keratin 32 [K07604]
KRT35 (102251676): keratin, type I cuticular Ha5 [K07604]
KRT38 (102251978): keratin 38 [K07604]
KRT31 (102252275): keratin, type I cuticular Ha1 [K07604]
102252559: keratin, type I cuticular Ha1-like [K07604]
KRT34 (102252860): keratin, type I cuticular Ha4 [K07604]
KRT40 (102255552): keratin 40 [K07604]
KRT39 (102255857): keratin 39 [K07604]
KRT23 (102256162): keratin 23 [K07604]
KRT12 (102256660): keratin 12 [K07604]
KRT10 (102256964): keratin 10 [K07604]
KRT27 (102257272): keratin 27 [K07604]
KRT25 (102257574): keratin 25 [K07604]
KRT24 (102257884): keratin 24 [K07604]
KRT18 (102263722): keratin 18 [K07604]
KRT78 (102238894): keratin 78 [K07605]
KRT79 (102239210): keratin 79 [K07605]
KRT4 (102239510): keratin 4 [K07605]
KRT3 (102239831): keratin 3 [K07605]
KRT76 (102240136): keratin, type II cytoskeletal 2 oral [K07605]
KRT77 (102240444): keratin 77 [K07605]
KRT1 (102240745): keratin 1 [K07605]
KRT73 (102241043): keratin, type II cytoskeletal 73 [K07605]
KRT72 (102241347): keratin, type II cytoskeletal 72 [K07605]
KRT74 (102241856): keratin, type II cytoskeletal 74 [K07605]
KRT71 (102242160): keratin, type II cytoskeletal 71 [K07605]
KRT5 (102242452): keratin, type II cytoskeletal 5 [K07605]
102243274: keratin, type II cytoskeletal 6A [K07605]
KRT75 (102243554): keratin, type II cytoskeletal 75 [K07605]
102243845: keratin, type II cytoskeletal 5-like [K07605]
KRT84 (102244130): keratin 84 [K07605]
KRT85 (102244426): keratin, type II cuticular Hb5 [K07605]
KRT80 (102244728): keratin 80 [K07605]
KRT2 (102260114): keratin 2 [K07605]
KRT82 (102260712): keratin 82 [K07605]
102260993: keratin, type II cuticular Hb5 [K07605]
102261291: keratin, type II microfibrillar, component 7C [K07605]
102261587: keratin, type II cuticular Hb1 [K07605]
102261888: keratin, type II cuticular Hb1-like [K07605]
102262493: keratin, type II cuticular Hb1-like [K07605]
KRT7 (102262806): keratin 7 [K07605]
KRT8 (102264241): keratin 8 [K07605]
VIM (102242680): vimentin [K07606]
DES (102238966): desmin [K07610]
KRAS (102244940): KRAS proto-oncogene, GTPase [K07827]
NRAS (102247606): neuroblastoma RAS viral oncogene homolog [K07828]
RRAS2 (102257602): related RAS viral (r-ras) oncogene homolog 2 [K07830]
MRAS (102261560): muscle RAS oncogene homolog [K07831]
RAC2 (102239988): ras-related C3 botulinum toxin substrate 2 (rho family, small GTP binding protein Rac2) [K07860]
RAC3 (102249503): ras-related C3 botulinum toxin substrate 3 (rho family, small GTP binding protein Rac3) [K07861]
LATS2 (102238829): large tumor suppressor kinase 2 [K08791; EC 2.7.11.1]
LATS1 (102250409): large tumor suppressor kinase 1 [K08791; EC 2.7.11.1]
102240976: casein kinase I isoform alpha [K08957; EC 2.7.11.1]
CSNK1A1 (102253697): casein kinase 1 alpha 1 [K08957; EC 2.7.11.1]
102261017: casein kinase I isoform alpha [K08957; EC 2.7.11.1]
102262221: casein kinase I isoform alpha [K08957; EC 2.7.11.1]
TEAD4 (102239949): TEA domain transcription factor 4 [K09448]
TEAD1 (102259615): TEA domain transcription factor 1 [K09448]
TEAD2 (102262129): TEA domain transcription factor 2 [K09448]
TEAD3 (102262551): TEA domain transcription factor 3 [K09448]
JUP (102248547): junction plakoglobin [K10056]
MYO1D (102240779): myosin ID [K10356]
MYO1B (102244644): myosin IB [K10356]
MYO1H (102244831): myosin IH [K10356]
MYO1A (102250673): myosin IA [K10356]
MYO1C (102252147): myosin IC [K10356]
MYO1F (102254892): myosin IF [K10356]
MYO1E (102257983): myosin IE [K10356]
MYO1G (102258883): myosin IG [K10356]
MYO7A (102256794): myosin VIIA [K10359]
FMN1 (102239077): formin 1 [K10367]
DSP (102253798): desmoplakin [K10381]
PKP1 (102243834): plakophilin 1 [K10387]
PKP2 (102241130): plakophilin 2 [K12642]
ERBIN (102263150): erbb2-interacting protein [K12796]
PPP1R1B (102245087): protein phosphatase 1 regulatory inhibitor subunit 1B [K15494]
YWHAQ (102246440): tyrosine 3-monooxygenase/tryptophan 5-monooxygenase activation protein theta [K16197]
102256309: 14-3-3 protein zeta/delta-like [K16197]
YWHAZ (102261238): tyrosine 3-monooxygenase/tryptophan 5-monooxygenase activation protein zeta [K16197]
YWHAB (102261683): tyrosine 3-monooxygenase/tryptophan 5-monooxygenase activation protein beta [K16197]
YWHAH (102242657): tyrosine 3-monooxygenase/tryptophan 5-monooxygenase activation protein eta [K16198]
YWHAG (102244681): tyrosine 3-monooxygenase/tryptophan 5-monooxygenase activation protein gamma [K16198]
PCDHA1 (102240901): protocadherin alpha-1 [K16493]
102241203: protocadherin alpha-2-like [K16493]
102241510: protocadherin alpha-3-like [K16493]
PCDHA4 (102241812): protocadherin alpha-4 [K16493]
PCDHA5 (102242116): protocadherin alpha-5 [K16493]
102242408: protocadherin alpha-10-like [K16493]
102242714: protocadherin alpha-11-like [K16493]
102243028: protocadherin alpha-13 [K16493]
106723862: protocadherin alpha-8-like [K16493]
106723863: protocadherin alpha-9-like [K16493]
PCDHAC2 (106723864): protocadherin alpha subfamily C, 2 [K16493]
106723866: protocadherin alpha-6-like [K16493]
PCDHAC1 (106723880): protocadherin alpha subfamily C, 1 [K16493]
PCDHB2 (102243331): protocadherin beta [K16494]
PCDHB3 (102243605): protocadherin beta [K16494]
PCDHB4 (102243900): protocadherin beta [K16494]
PCDHB5 (102244190): protocadherin beta [K16494]
PCDHB6 (102244488): protocadherin beta [K16494]
PCDHB7 (102244793): protocadherin beta [K16494]
102245084: protocadherin beta [K16494]
PCDHB10 (102245377): protocadherin beta [K16494]
102245674: protocadherin beta [K16494]
PCDHB13 (102245973): protocadherin beta [K16494]
PCDHB15 (102246290): protocadherin beta [K16494]
PCDHB1 (102249789): protocadherin beta [K16494]
102250081: protocadherin beta [K16494]
106723575: protocadherin beta [K16494]
106723867: protocadherin beta [K16494]
106723868: protocadherin beta [K16494]
PCDH9 (102242306): protocadherin delta 1 [K16498]
PCDH20 (102243730): protocadherin delta 1 [K16498]
PCDH7 (102251670): protocadherin delta 1 [K16498]
PCDH11X (102252175): protocadherin delta 1 [K16498]
PCDH1 (102253759): protocadherin delta 1 [K16498]
PCDH18 (102250355): protocadherin 12/17/18, delta 2 [K16499]
PCDH19 (102254195): protocadherin 12/17/18, delta 2 [K16499, K28837]
PCDH12 (102254541): protocadherin 12/17/18, delta 2 [K16499]
PCDH8 (102256341): protocadherin 12/17/18, delta 2 [K16499]
PCDH17 (102259610): protocadherin 12/17/18, delta 2 [K16499]
PCDH10 (102263553): protocadherin 12/17/18, delta 2 [K16499]
PCDH15 (102250956): protocadherin related 15 [K16500]
FAT2 (102243280): protocadherin Fat 1/3 [K16506]
FAT1 (102246935): FAT atypical cadherin 1 [K16506]
FAT3 (102260917): FAT atypical cadherin 3 [K16506]
DCHS1 (102256893): protocadherin-16/23 [K16507]
DCHS2 (102259606): protocadherin-16/23 [K16507]
FAT4 (102240052): protocadherin Fat 4 [K16669]
102247682: LIM domain-containing protein 1 [K16682]
LIMD1 (102250396): LIM domains containing 1 [K16682]
102257887: LIM domain-containing protein ajuba [K16682]
WTIP (102263582): Wilms tumor 1 interacting protein [K16682]
NF2 (102255598): neurofibromin 2 [K16684]
WWC1 (102249239): protein KIBRA [K16685]
SAV1 (102263616): scaffold protein salvador [K16686]
YAP1 (102245730): transcriptional coactivator YAP1 [K16687]
WWTR1 (102252871): WW domain-containing transcription regulator protein 1 [K16820]
ACTR2 (102252768): ARP2 actin related protein 2 homolog [K17260]
ROCK2 (102254781): Rho associated coiled-coil containing protein kinase 2 [K17388; EC 2.7.11.39]
ACTR3B (102244688): ARP3 actin related protein 3 homolog B [K18584]
ACTR3 (102246974): ARP3 actin related protein 3 homolog [K18584]
SHOC2 (102250951): SHOC2, leucine rich repeat scaffold protein [K19613]
ANKRD6 (102251236): ankyrin repeat domain 6 [K21435]
USH1C (102243824): USH1 protein network component harmonin [K21877]
USH1G (102263391): USH1 protein network component sans [K21878]
TMC7 (102250742): transmembrane channel like 7 [K21988]
TMC5 (102251033): transmembrane channel like 5 [K21988]
TMC1 (102252320): transmembrane channel like 1 [K21988]
TMC8 (102254085): transmembrane channel like 8 [K21988]
TMC4 (102258080): transmembrane channel like 4 [K21988]
TMC2 (102258553): transmembrane channel like 2 [K21988]
CDH26 (102239910): cadherin 26 [K22658]
LIMA1 (102255725): LIM domain and actin binding 1 [K23026]
EVL (102251543): Ena/VASP-like protein [K23487]
CTNND2 (102257320): catenin delta-2 [K23491]
LHFPL2 (102245060): lipoma HMGIC fusion partner-like 2 [K23893]
LHFPL4 (102247752): lipoma HMGIC fusion partner-like 4 [K23893]
LHFPL3 (102248705): lipoma HMGIC fusion partner-like 3 [K23893]
LHFPL5 (102249390): lipoma HMGIC fusion partner-like 5 [K23893]
LHFPL6 (102250702): lipoma HMGIC fusion partner [K23893]
LHFPL1 (102259807): lipoma HMGIC fusion partner-like 1 [K23893]
TMIE (102262270): transmembrane inner ear [K23907]
PKP3 (102246275): plakophilin 3 [K28841]

This pathway is Cadherin signaling - Myotis brandtii (Brandt's bat).
KEGG pathway myb04519
